A KEGG organism pathway
Organism: Acidaminococcus timonensis (Prokaryotes > Bacteria > other Bacillota > Acidaminococcus)
Projected from a reference pathway through KEGG orthologs, so not all of it need apply to this organism.
Only part of this genome's gene assignments is listed here.

## Reactions
- L-Methionine => S-Adenosyl-L-methionine. Orthophosphate + Diphosphate + S-Adenosyl-L-methionine <=> ATP + L-Methionine + H2O (R00177, EC 2.5.1.6). Catalysed by S-adenosylmethionine synthetase: metK (ACFWTX_07350).

This pathway is Biosynthesis of various plant secondary metabolites - Acidaminococcus timonensis.
KEGG pathway atio00999
Class: Metabolism > Biosynthesis of other secondary metabolites
